Glycine, serine and threonine metabolism - Xanthomonas tesorieronis
KEGG pathway xts00260
Organism: Xanthomonas tesorieronis (Prokaryotes > Bacteria > other Gammaproteobacteria > Xanthomonas)
Projected from a reference pathway through KEGG orthologs, so not all of it need apply to this organism.
Only part of this genome's gene assignments is listed here.
Class: Metabolism > Amino acid metabolism

Serine is derived from 3-phospho-D-glycerate, an intermediate of glycolysis, and glycine is derived from serine. Threonine is an essential amino acid, which animals cannot synthesize. In bacteria and plants, threonine is derived from aspartate.

## Glycine cleavage system (module M00621, complete in this genome)
Step 1: Glycine + Lipoylprotein <=> [Protein]-S8-aminomethyldihydrolipoyllysine + CO2 (R03425, EC 1.4.4.2). Catalysed by glycine cleavage system P protein (glycine dehydrogenase): gcvP (AB3X08_15730).
Step 2: [Protein]-S8-aminomethyldihydrolipoyllysine + Tetrahydrofolate <=> Dihydrolipoylprotein + 5,10-Methylenetetrahydrofolate + Ammonia (R04125, EC 2.1.2.10). Catalysed by glycine cleavage system T protein (aminomethyltransferase): gcvT (AB3X08_06655).
Step 3: Dihydrolipoylprotein => Lipoylprotein. Dihydrolipoylprotein + NAD+ <=> Lipoylprotein + NADH + H+ (R03815, EC 1.8.1.4). Catalysed by dihydrolipoyl dehydrogenase: lpdA (AB3X08_09945), lpdA (AB3X08_18975).
Step 4: From the substrate of step 2: Glycine + Tetrahydrofolate => Ammonia + 5,10-Methylenetetrahydrofolate. Glycine + Tetrahydrofolate + NAD+ <=> 5,10-Methylenetetrahydrofolate + Ammonia + CO2 + NADH + H+ (R01221, EC 1.4.1.27). Catalysed by glycine cleavage system P protein (glycine dehydrogenase): gcvP; dihydrolipoyl dehydrogenase: lpdA; glycine cleavage system T protein (aminomethyltransferase): gcvT; glycine cleavage system H protein: gcvH (AB3X08_06660).

## Threonine biosynthesis, aspartate => homoserine => threonine (module M00018, partly present)
Step 1: L-Aspartate => 4-Phospho-L-aspartate. ATP + L-Aspartate <=> ADP + 4-Phospho-L-aspartate (R00480, EC 2.7.2.4). Catalysed by bifunctional aspartokinase / homoserine dehydrogenase 1: thrA (AB3X08_12155).
Step 2: 4-Phospho-L-aspartate => L-Aspartate 4-semialdehyde. Reaction R02291.
Step 3: L-Aspartate 4-semialdehyde <=> L-Homoserine. L-Homoserine + NAD+ <=> L-Aspartate 4-semialdehyde + NADH + H+ (R01773, EC 1.1.1.3). Catalysed by bifunctional aspartokinase / homoserine dehydrogenase 1: thrA. Alternatively: L-Homoserine + NADP+ <=> L-Aspartate 4-semialdehyde + NADPH + H+ (R01775, EC 1.1.1.3). Catalysed by bifunctional aspartokinase / homoserine dehydrogenase 1: thrA.
Step 4: L-Homoserine => O-Phospho-L-homoserine. Reaction R01771.
Step 5: O-Phospho-L-homoserine => L-Threonine. O-Phospho-L-homoserine + H2O <=> L-Threonine + Orthophosphate (R01466, EC 4.2.3.1). Catalysed by threonine synthase: thrC (AB3X08_12145).

## Serine biosynthesis, glycerate-3P => serine (module M00020, partly present)
Step 1: 3-Phospho-D-glycerate <=> 3-Phosphonooxypyruvate. 3-Phospho-D-glycerate + NAD+ <=> 3-Phosphonooxypyruvate + NADH + H+ (R01513, EC 1.1.1.95). Catalysed by D-3-phosphoglycerate dehydrogenase / 2-oxoglutarate reductase: serA (AB3X08_11975).
Step 2: 3-Phosphonooxypyruvate <=> O-Phospho-L-serine. O-Phospho-L-serine + 2-Oxoglutarate <=> 3-Phosphonooxypyruvate + L-Glutamate (R04173, EC 2.6.1.52). Catalysed by phosphoserine aminotransferase: serC (AB3X08_10385).
Step 3: O-Phospho-L-serine => L-Serine. Reaction R00582.

## Further reactions
- Glycine <=> L-Serine. 5,10-Methylenetetrahydrofolate + Glycine + H2O <=> Tetrahydrofolate + L-Serine (R00945, EC 2.1.2.1). Catalysed by glycine hydroxymethyltransferase: glyA (AB3X08_18240).
- L-Serine => Pyruvate. L-Serine <=> Pyruvate + Ammonia (R00220, EC 4.3.1.19). Catalysed by threonine dehydratase: AB3X08_02235, AB3X08_04550.
- L-Threonine <=> Glycine. L-Threonine <=> Glycine + Acetaldehyde (R00751, EC 4.1.2.48). Catalysed by threonine aldolase: AB3X08_20070.
- Glycine <=> L-Allothreonine. L-Allothreonine <=> Glycine + Acetaldehyde (R06171, EC 4.1.2.48). Catalysed by threonine aldolase: AB3X08_20070.
- L-Threonine => 2-Oxobutanoate. L-Threonine <=> 2-Oxobutanoate + Ammonia (R00996, EC 4.3.1.19). Catalysed by threonine dehydratase: AB3X08_02235, AB3X08_04550.
- L-Threonine => L-2-Amino-3-oxobutanoic acid. L-Threonine + NAD+ <=> L-2-Amino-3-oxobutanoic acid + NADH + H+ (R01465, EC 1.1.1.103). Catalysed by threonine 3-dehydrogenase: tdh (AB3X08_16870).
- L-Serine => L-Tryptophan. L-Serine + Indoleglycerol phosphate <=> L-Tryptophan + D-Glyceraldehyde 3-phosphate + H2O (R02722, EC 4.2.1.20). Catalysed by tryptophan synthase alpha chain: trpA (AB3X08_14110).
- 2-Phospho-D-glycerate <=> 3-Phospho-D-glycerate (R01518, EC 5.4.2.11). Catalysed by 2,3-bisphosphoglycerate-dependent phosphoglycerate mutase: gpmA (AB3X08_07640).

## Modules complete in this genome
- Glycine cleavage system (M00621)
